L-threonine biosynthesis in Sulfodiicoccus acidiphilus

Class: Amino-acid biosynthesis. Proteins placed by automatic annotation (unreviewed entries).

Sub-pathway: L-threonine from L-aspartate
Step 1 of 5: aspartate kinase (EC 2.7.2.4). Genes: HS1genome_1061 (A0A348B3C0)
  L-aspartate + ATP = 4-phospho-L-aspartate + ADP [RHEA:23776]
Step 4 of 5: homoserine kinase (EC 2.7.1.39). Genes: thrB (HS1genome_1308, A0A348B417)
  L-homoserine + ATP = O-phospho-L-homoserine + ADP + H(+) [RHEA:13985]
Step 5 of 5: threonine synthase (EC 4.2.3.1). Genes: HS1genome_1060 (A0A348B3B9)
  O-phospho-L-homoserine + H2O = L-threonine + phosphate [RHEA:10840]

Not placed at a step:
Other members. Genes: HS1genome_0102 (A0A348B0L1)
